A KEGG organism pathway
Organism: Anaplasma centrale (Prokaryotes > Bacteria > Alphaproteobacteria > Anaplasma)
Genes are placed on KEGG's reference pathway by orthology. The organism may not use every step.

Reaction sequence 1:
(1) L-Glutamate => gamma-L-Glutamyl-L-cysteine. ATP + L-Glutamate + L-Cysteine <=> ADP + Orthophosphate + gamma-L-Glutamyl-L-cysteine (R00894, EC 6.3.2.2). Catalysed by glutamate---cysteine ligase: gshA (ACIS_00210).
(2) gamma-L-Glutamyl-L-cysteine => Glutathione. ATP + gamma-L-Glutamyl-L-cysteine + Glycine <=> ADP + Orthophosphate + Glutathione (R00497, EC 6.3.2.3). Catalysed by glutathione synthase: gshB (ACIS_01080).

Further reactions:
Cys-Gly => Glycine + L-Cysteine. Cys-Gly + H2O <=> L-Cysteine + Glycine (R00899, EC 3.4.11.1). Catalysed by leucyl aminopeptidase: pepA (ACIS_00385).
RX + Glutathione => R-S-Glutathione. RX + Glutathione <=> Halide + R-S-Glutathione (R03522, EC 2.5.1.18). Catalysed by glutathione S-transferase: gst (ACIS_00910).
R-S-Cysteinylglycine => S-Substituted L-cysteine + Glycine. R-S-Cysteinylglycine + H2O <=> S-Substituted L-cysteine + Glycine (R04951, EC 3.4.11.1). Catalysed by leucyl aminopeptidase: pepA.
NADP+ => NADPH. Isocitrate + NADP+ <=> 2-Oxoglutarate + CO2 + NADPH + H+ (R00267, EC 1.1.1.42). Catalysed by isocitrate dehydrogenase: icd (ACIS_00241).

The pathway described above: Glutathione metabolism - Anaplasma centrale
KEGG pathway acn00480
Class: Metabolism > Metabolism of other amino acids

Modules complete in this genome:
Glutathione biosynthesis, glutamate => glutathione (M00118)
